TMEM273
Organism: Homo sapiens
Evidence: text mining, prediction, high-throughput screens or automatic expansion of pathway diagrams; not curated as such by hand
Identifier: Q5T292
Protein name: Transmembrane protein 273

Text-mined or predicted regulation:
1. Transcription factors without a cited paper, each regulates transcription of TMEM273: CTCF, E2F1, EGR1, FOS, TFAP2C, ZNF263 [PAZAR, DoRothEA confidence D]; PRDM14 [HOCOMOCO, PAZAR, DoRothEA confidence C]; TAL1 [ARACNe-GTEx, PAZAR, DoRothEA confidence D]; USF2 [ENCODE-proximal]

Intercellular roles and location: plasma membrane transmembrane, transmembrane, transmembrane predicted